A KEGG organism pathway
Organism: Kurthia sp. 11kri321 (Prokaryotes > Bacteria > Bacilli > Kurthia)
Derived from the reference map by orthology, which does not show that the pathway is active here.

Reactions
  Catechol => 2-Hydroxymuconate semialdehyde. Catechol + Oxygen <=> 2-Hydroxymuconate semialdehyde (R00816, EC 1.13.11.2). Catalysed by catechol 2,3-dioxygenase: ASO14_2209, ASO14_1862.
  4-Hydroxy-2-oxopentanoate => Acetaldehyde + Pyruvate. Acetaldehyde + Pyruvate <=> 4-Hydroxy-2-oxopentanoate (R00750, EC 4.1.3.39). Catalysed by 4-hydroxy 2-oxovalerate aldolase: ASO14_173.
  2-Hydroxymuconate <=> gamma-Oxalocrotonate (R03966, EC 5.3.2.6). Catalysed by 4-oxalocrotonate tautomerase: ASO14_2580.
  3-Oxoadipyl-CoA => Succinyl-CoA + Acetyl-CoA. Succinyl-CoA + Acetyl-CoA <=> CoA + 3-Oxoadipyl-CoA (R00829, EC 2.3.1.16). Catalysed by acetyl-CoA acyltransferase: ASO14_670.
  3-Hydroxypimeloyl-CoA => 3-Oxopimeloyl-CoA. 3-Hydroxypimeloyl-CoA + NAD+ <=> 3-Oxopimeloyl-CoA + NADH + H+ (R05305, EC 1.1.1.35). Catalysed by 3-hydroxyacyl-CoA dehydrogenase: ASO14_669.
  3-Oxopimeloyl-CoA => Glutaryl-CoA. 3-Oxopimeloyl-CoA + CoA <=> Glutaryl-CoA + Acetyl-CoA (R05586, EC 2.3.1.16). Catalysed by acetyl-CoA acyltransferase: ASO14_670.
  Crotonoyl-CoA => (S)-3-Hydroxybutanoyl-CoA. (S)-3-Hydroxybutanoyl-CoA <=> Crotonoyl-CoA + H2O (R03026, EC 4.2.1.17). Catalysed by enoyl-CoA hydratase: ASO14_933.
  (S)-3-Hydroxybutanoyl-CoA => Acetoacetyl-CoA. (S)-3-Hydroxybutanoyl-CoA + NADP+ <=> Acetoacetyl-CoA + NADPH + H+ (R01976, EC 1.1.1.157). Catalysed by 3-hydroxybutyryl-CoA dehydrogenase: ASO14_2562.
  Acetoacetyl-CoA => Acetyl-CoA. 2 Acetyl-CoA <=> CoA + Acetoacetyl-CoA (R00238, EC 2.3.1.16, 2.3.1.9). Catalysed by acetyl-CoA C-acetyltransferase: ASO14_2563, ASO14_2936; acetyl-CoA acyltransferase: ASO14_670.
  Glutaryl-CoA => Glutaconyl-1-CoA. Glutaryl-CoA + Acceptor <=> Glutaconyl-1-CoA + Reduced acceptor (R05579, EC 1.3.99.32). Catalysed by glutaryl-CoA dehydrogenase (non-decarboxylating): ASO14_2659.
  3-Sulfocatechol => 2-Hydroxymuconate. 3-Sulfocatechol + Oxygen + H2O <=> 2-Hydroxymuconate + Sulfite (R07795, EC 1.13.11.2). Catalysed by catechol 2,3-dioxygenase: ASO14_2209, ASO14_1862.

The pathway described above: Benzoate degradation - Kurthia sp. 11kri321
KEGG pathway kur00362
Class: Metabolism > Xenobiotics biodegradation and metabolism
